quercetin sulfate biosynthesis

Organism: Beta vulgaris subsp. vulgaris
Source: SugarbeetCyc enzyme list, placed on PMN pathways by enzyme name (computationally predicted pathway/genome database)

Identifier: PWY-6199
Synonyms: quercetin sulphate biosynthesis
Pathway class: Flavonol Biosynthesis
Linked pathways: quercetin -> flavonol biosynthesis -> quercetin glycoside biosynthesis (Arabidopsis) -> methylquercetin biosynthesis
Evidence in the reference record: experimental
References: PMID 17095238, 1309801, 1741382, 16666908

Summary (from the reference record of this pathway):
Flavonoids are a class of plant secondary metabolites widely distributed in the plant kingdom. Over 10,000 flavonoids have been described in the literature [PMID 17587669]. They display important functions as attractants for pollinators, protective agents against UV light and various pathogens, antibiotics, and signal molecules involved in symbiosis with Rhizobia. Apart from their biological functions, they are also known for their antioxidant and anticancer and other bioactivities in humans. Flavonoids are usually found as water-soluble glycosides. However, the occurrence of methoxylated, acylated or sulfated derivatives of flavonoids have also been reported in plants. The presence of over 80 different flavonoids sulfates has been reported from various plant species. Enzymatic sulfonation of flavonoids is catalyzed by a family of sulfotransferases (STs) that transfer the sulfonate group of 3'-phosphoadenylyl-sulfate to the hydroxyl group of a flavonoid to produce a sulfate flavonoid ester.

Steps:
1. quercetin + 3'-phosphoadenylyl-sulfate => H+ + adenosine 3',5'-bisphosphate + quercetin 3-sulfate (EC 2.8.2.25; FLAVONOL-3-SULFOTRANSFERASE-RXN)
   enzyme: quercetin 3-sulfotransferase, encoded by BV8_184910_NEZM, BV8_184930_CSHK, BV8_184940_JHGM, BV1_007330_ZAAY, BV1_007360_YAZC, BV1_007370_TPNF, BV1_009930_IZRP, BV1_016640_JPJP, BV2_042140_TMAW, BV2_042150_QOKZ, BV_014130_MDQI, BV3_057280_DYIX, BV3_057350_NEZA, BV3_057380_NFXW, BV6_147980_DZCP
2. quercetin 3-sulfate + 3'-phosphoadenylyl-sulfate => adenosine 3',5'-bisphosphate + H+ + quercetin-3,3'-bissulfate (EC 2.8.2.26; 2.8.2.26-RXN)
   no enzyme is linked to this step in the database
3. quercetin-3,3'-bissulfate + 3'-phosphoadenylyl-sulfate => adenosine 3',5'-bisphosphate + quercetin 3,3',7-trissulfate (EC 2.8.2.28; 2.8.2.28-RXN)
   no enzyme is linked to this step in the database
4. quercetin 3,3',7-trissulfate + 3'-phosphoadenylyl-sulfate => adenosine 3',5'-bisphosphate + H+ + quercetin 3, 3', 4', 7-tetrasulfate (RXN-10132)
   no enzyme is linked to this step in the database
5. quercetin 3-sulfate + 3'-phosphoadenylyl-sulfate => adenosine 3',5'-bisphosphate + H+ + quercetin-3,4'-bissulfate (EC 2.8.2.27; 2.8.2.27-RXN)
   no enzyme is linked to this step in the database
   follows step 1
6. quercetin-3,4'-bissulfate + 3'-phosphoadenylyl-sulfate => adenosine 3',5'-bisphosphate + quercetin 3, 4', 7-trisulfate (RXN-10130)
   no enzyme is linked to this step in the database
7. quercetin 3, 4', 7-trisulfate + 3'-phosphoadenylyl-sulfate => adenosine 3',5'-bisphosphate + H+ + quercetin 3, 3', 4', 7-tetrasulfate (RXN-10131)
   no enzyme is linked to this step in the database
8. S-adenosyl-L-methionine + quercetin => H+ + isorhamnetin + S-adenosyl-L-homocysteine (EC 2.1.1.42; RXN-8262)
   enzyme: quercetin 3'-O-methyltransferase, encoded by BV_004760_FUNR, BV_004790_DSST
9. isorhamnetin + 3'-phosphoadenylyl-sulfate => adenosine 3',5'-bisphosphate + H+ + isorhamnetin 3-sulfate (RXN-10138)
   no enzyme is linked to this step in the database
10. isorhamnetin 3-sulfate + 3'-phosphoadenylyl-sulfate => H+ + adenosine 3',5'-bisphosphate + isorhamnetin 3, 4'-bisulfate (RXN-10244)
   no enzyme is linked to this step in the database

Genes (17): BV8_184910_NEZM, BV8_184930_CSHK, BV8_184940_JHGM, BV1_007330_ZAAY, BV1_007360_YAZC, BV1_007370_TPNF, BV1_009930_IZRP, BV1_016640_JPJP, BV2_042140_TMAW, BV2_042150_QOKZ, BV_014130_MDQI, BV3_057280_DYIX, BV3_057350_NEZA, BV3_057380_NFXW, BV6_147980_DZCP, BV_004760_FUNR, BV_004790_DSST
